Pathway: Lipoic acid metabolism - Candidatus Thiodictyon syntrophicum
KEGG pathway tsy00785
Organism: Candidatus Thiodictyon syntrophicum (Prokaryotes > Bacteria > other Gammaproteobacteria > Thiodictyon)
Genes are placed on KEGG's reference pathway by orthology. The organism may not use every step.
Only part of this genome's gene assignments is listed here.
Class: Metabolism > Metabolism of cofactors and vitamins

[Pyruvate oxidation, pyruvate => acetyl-CoA (module M00307, complete in this genome)]
1. Pyruvate + Thiamin diphosphate => 2-(alpha-Hydroxyethyl)thiamine diphosphate. Pyruvate + Thiamin diphosphate <=> 2-(alpha-Hydroxyethyl)thiamine diphosphate + CO2 (R00014, EC 1.2.4.1). Catalysed by pyruvate dehydrogenase E1 component: THSYN_01165.
2. 2-(alpha-Hydroxyethyl)thiamine diphosphate + Enzyme N6-(lipoyl)lysine <=> [Dihydrolipoyllysine-residue acetyltransferase] S-acetyldihydrolipoyllysine + Thiamin diphosphate (R03270, EC 1.2.4.1). Catalysed by pyruvate dehydrogenase E1 component: THSYN_01165.
3. [Dihydrolipoyllysine-residue acetyltransferase] S-acetyldihydrolipoyllysine => Acetyl-CoA + Enzyme N6-(dihydrolipoyl)lysine. Acetyl-CoA + Enzyme N6-(dihydrolipoyl)lysine <=> CoA + [Dihydrolipoyllysine-residue acetyltransferase] S-acetyldihydrolipoyllysine (R02569, EC 2.3.1.12). Catalysed by pyruvate dehydrogenase E2 component (dihydrolipoyllysine-residue acetyltransferase): THSYN_01160.
Alternative to steps 1-3: Pyruvate => Acetyl-CoA. Pyruvate + CoA + NAD+ <=> Acetyl-CoA + CO2 + NADH + H+ (R00209, EC 1.2.1.104). Catalysed by pyruvate dehydrogenase E1 component: THSYN_01165; dihydrolipoyl dehydrogenase: THSYN_19235; pyruvate dehydrogenase E2 component (dihydrolipoyllysine-residue acetyltransferase): THSYN_01160. Alternatively: 2 Reduced ferredoxin + Acetyl-CoA + CO2 + 2 H+ <=> 2 Oxidized ferredoxin + Pyruvate + CoA (R01196, EC 1.2.7.1). Catalysed by pyruvate ferredoxin oxidoreductase alpha subunit: porA (THSYN_07080); pyruvate ferredoxin oxidoreductase beta subunit: THSYN_07085; pyruvate ferredoxin oxidoreductase gamma subunit: THSYN_07075; pyruvate-ferredoxin/flavodoxin oxidoreductase: THSYN_04340. Alternatively: Pyruvate + CoA + Oxidized flavodoxin <=> Acetyl-CoA + CO2 + Reduced flavodoxin (R10866, EC 1.2.8.1). Catalysed by pyruvate-ferredoxin/flavodoxin oxidoreductase: THSYN_04340.
4. Enzyme N6-(dihydrolipoyl)lysine <=> Enzyme N6-(lipoyl)lysine. Enzyme N6-(dihydrolipoyl)lysine + NAD+ <=> Enzyme N6-(lipoyl)lysine + NADH + H+ (R07618, EC 1.8.1.4). Catalysed by dihydrolipoyl dehydrogenase: THSYN_19235.

[Lipoic acid biosynthesis, plants and bacteria, octanoyl-ACP => dihydrolipoyl-E2/H (module M00881, complete in this genome)]
1. Octanoyl-[acp] => [Lipoyl-carrier protein E2]-N6-octanoyl-L-lysine. Octanoyl-[acp] + Lipoyl-carrier protein E2 <=> [Lipoyl-carrier protein E2]-N6-octanoyl-L-lysine + Acyl-carrier protein (R12427, EC 2.3.1.181). Catalysed by lipoyl(octanoyl) transferase: THSYN_23275.
2. [Lipoyl-carrier protein E2]-N6-octanoyl-L-lysine => Enzyme N6-(dihydrolipoyl)lysine. [Lipoyl-carrier protein E2]-N6-octanoyl-L-lysine + [Fe-S] cluster scaffold protein carrying a [4Fe-4S]2+ cluster + 2 S-Adenosyl-L-methionine + 2 Reduced [2Fe-2S] ferredoxin + 8 H+ <=> Enzyme N6-(dihydrolipoyl)lysine + [Fe-S] cluster scaffold protein + 2 Hydrogen sulfide + 4 Fe2+ + 2 L-Methionine + 2 5'-Deoxyadenosine + 2 Oxidized [2Fe-2S] ferredoxin (R12423, EC 2.8.1.8). Catalysed by lipoyl synthase: THSYN_03220.
3. From the substrate of step 1: Octanoyl-[acp] => [Glycine cleavage system H]-N6-octanoyl-L-lysine. Octanoyl-[acp] + Glycine cleavage system H <=> [Glycine cleavage system H]-N6-octanoyl-L-lysine + Acyl-carrier protein (R12428, EC 2.3.1.181). Catalysed by lipoyl(octanoyl) transferase: THSYN_23275.
4. [Glycine cleavage system H]-N6-octanoyl-L-lysine => Dihydrolipoylprotein. [Glycine cleavage system H]-N6-octanoyl-L-lysine + [Fe-S] cluster scaffold protein carrying a [4Fe-4S]2+ cluster + 2 S-Adenosyl-L-methionine + 2 Reduced [2Fe-2S] ferredoxin + 8 H+ <=> Dihydrolipoylprotein + [Fe-S] cluster scaffold protein + 2 Hydrogen sulfide + 4 Fe2+ + 2 L-Methionine + 2 5'-Deoxyadenosine + 2 Oxidized [2Fe-2S] ferredoxin (R12424, EC 2.8.1.8). Catalysed by lipoyl synthase: THSYN_03220.

[Glycine cleavage system (module M00621, complete in this genome)]
1. Glycine + Lipoylprotein <=> [Protein]-S8-aminomethyldihydrolipoyllysine + CO2 (R03425, EC 1.4.4.2). Catalysed by glycine cleavage system P protein (glycine dehydrogenase) subunit 1: THSYN_22055; glycine cleavage system P protein (glycine dehydrogenase) subunit 2: THSYN_22065.
2. [Protein]-S8-aminomethyldihydrolipoyllysine + Tetrahydrofolate <=> Dihydrolipoylprotein + 5,10-Methylenetetrahydrofolate + Ammonia (R04125, EC 2.1.2.10). Catalysed by glycine cleavage system T protein (aminomethyltransferase): THSYN_22045.
3. Dihydrolipoylprotein <=> Lipoylprotein. Dihydrolipoylprotein + NAD+ <=> Lipoylprotein + NADH + H+ (R03815, EC 1.8.1.4). Catalysed by dihydrolipoyl dehydrogenase: THSYN_19235.
4. From the substrate of step 2: Glycine + Tetrahydrofolate => Ammonia + 5,10-Methylenetetrahydrofolate. Glycine + Tetrahydrofolate + NAD+ <=> 5,10-Methylenetetrahydrofolate + Ammonia + CO2 + NADH + H+ (R01221, EC 1.4.1.27). Catalysed by glycine cleavage system P protein (glycine dehydrogenase) subunit 1: THSYN_22055; glycine cleavage system P protein (glycine dehydrogenase) subunit 2: THSYN_22065; dihydrolipoyl dehydrogenase: THSYN_19235; glycine cleavage system T protein (aminomethyltransferase): THSYN_22045.

[Further reactions]
2-Oxoglutarate + Thiamin diphosphate => 3-Carboxy-1-hydroxypropyl-ThPP. 2-Oxoglutarate + Thiamin diphosphate <=> 3-Carboxy-1-hydroxypropyl-ThPP + CO2 (R00621, EC 1.2.4.2). Catalysed by 2-oxoglutarate dehydrogenase E1 component: THSYN_28440.
3-Carboxy-1-hydroxypropyl-ThPP + Enzyme N6-(lipoyl)lysine <=> [Dihydrolipoyllysine-residue succinyltransferase] S-succinyldihydrolipoyllysine + Thiamin diphosphate (R03316, EC 1.2.4.2). Catalysed by 2-oxoglutarate dehydrogenase E1 component: THSYN_28440.
[Dihydrolipoyllysine-residue succinyltransferase] S-glutaryldihydrolipoyllysine => Enzyme N6-(dihydrolipoyl)lysine + Glutaryl-CoA. Glutaryl-CoA + Enzyme N6-(dihydrolipoyl)lysine <=> CoA + [Dihydrolipoyllysine-residue succinyltransferase] S-glutaryldihydrolipoyllysine (R02571, EC 2.3.1.61). Catalysed by 2-oxoglutarate dehydrogenase E2 component (dihydrolipoamide succinyltransferase): THSYN_28435.
[Dihydrolipoyllysine-residue succinyltransferase] S-succinyldihydrolipoyllysine => Succinyl-CoA + Enzyme N6-(dihydrolipoyl)lysine. Succinyl-CoA + Enzyme N6-(dihydrolipoyl)lysine <=> CoA + [Dihydrolipoyllysine-residue succinyltransferase] S-succinyldihydrolipoyllysine (R02570, EC 2.3.1.61). Catalysed by 2-oxoglutarate dehydrogenase E2 component (dihydrolipoamide succinyltransferase): THSYN_28435.

[Modules complete in this genome]
Glycine cleavage system (M00621)
Pyruvate oxidation, pyruvate => acetyl-CoA (M00307)
Lipoic acid biosynthesis, plants and bacteria, octanoyl-ACP => dihydrolipoyl-E2/H (M00881)
